Organism: Pedobacter cryoconitis. Proteins placed by automatic annotation (unreviewed entries).

Sub-pathway: CMP-3-deoxy-D-manno-octulosonate from 3-deoxy-D-manno-octulosonate and CTP
Step 1 of 1: 3-deoxy-manno-octulosonate cytidylyltransferase (EC 2.7.7.38). Genes: kdsB (AY601_0639, A0A127V8N8)
  3-deoxy-alpha-D-manno-oct-2-ulosonate + CTP = CMP-3-deoxy-beta-D-manno-octulosonate + diphosphate [RHEA:23448]

Pathway: CMP-3-deoxy-D-manno-octulosonate biosynthesis (nucleotide-sugar biosynthesis) in Pedobacter cryoconitis.
